L-isoleucine biosynthesis in Aspergillus transmontanensis

Class: Amino-acid biosynthesis. Proteins placed by automatic annotation (unreviewed entries).

Sub-pathway: 2-oxobutanoate from L-threonine
Step 1 of 1: threonine ammonia-lyase (EC 4.3.1.19). Genes: BDV41DRAFT_517433 (A0A5N6WHH7)
  L-threonine = 2-oxobutanoate + NH4(+) [RHEA:22108]

Sub-pathway: L-isoleucine from 2-oxobutanoate
Step 1 of 4: acetolactate synthase (EC 2.2.1.6). Genes: BDV41DRAFT_528607 (A0A5N6W5Z0), BDV41DRAFT_575111 (A0A5N6W6R6)
  2 pyruvate + H(+) = (2S)-2-acetolactate + CO2 [RHEA:25249]
Step 2 of 4: ketol-acid reductoisomerase (NADP(+)) (EC 1.1.1.86); ketol-acid reductoisomerase [NAD(P)(+)] (EC 1.1.1.383). Genes: BDV41DRAFT_573116 (A0A5N6WA69)
  (2R)-2,3-dihydroxy-3-methylbutanoate + NADP(+) = (2S)-2-acetolactate + NADPH + H(+) [RHEA:22068]
  (2R,3R)-2,3-dihydroxy-3-methylpentanoate + NADP(+) = (S)-2-ethyl-2-hydroxy-3-oxobutanoate + NADPH + H(+) [RHEA:13493]
Step 3 of 4: dihydroxy-acid dehydratase (EC 4.2.1.9). Genes: BDV41DRAFT_560696 (A0A5N6WC28)
  (2R)-2,3-dihydroxy-3-methylbutanoate = 3-methyl-2-oxobutanoate + H2O [RHEA:24809]
  (2R,3R)-2,3-dihydroxy-3-methylpentanoate = (S)-3-methyl-2-oxopentanoate + H2O [RHEA:27694]
Step 3 of 4: dihydroxy-acid dehydratase (EC 4.2.1.9). Genes: BDV41DRAFT_205923 (A0A5N6W3D2), BDV41DRAFT_529114 (A0A5N6W6J4)
  (2R,3R)-2,3-dihydroxy-3-methylpentanoate = (S)-3-methyl-2-oxopentanoate + H2O [RHEA:27694]
  (2R)-2,3-dihydroxy-3-methylbutanoate = 3-methyl-2-oxobutanoate + H2O [RHEA:24809]

Not placed at a step:
Other members. Genes: BDV41DRAFT_109251 (A0A5N6VE78)
